kmar (Kluyveromyces_marxianus-GEM): Steroid biosynthesis
Organism: Kluyveromyces marxianus
12 reactions and 12 genes.

1. R01462 C3 (Cholesterolester+H2O=>Cholesterol+Fattyacid)
   H2O + Cholesterol ester -> Cholesterol + Fatty acid  (cytoplasm)
   Genes: COBRAProtein322 [gi_574141723_dbj_BAO39516.1_]

2. R03199 C3 ((S)-2,3-Epoxysqualene=>Lanosterol)
   (S)-2,3-Epoxysqualene -> Lanosterol  (cytoplasm)
   Genes: COBRAProtein345 [gi_574141843_dbj_BAO39636.1_]

3. R05640 C3 (Lanosterol+3Oxygen+3NADPH+3H+=>4,4-Dimethyl-5alpha-cholesta-8,14,24-trien-3beta-ol+Formate+3NADP++4H2O)
   3 H+ + 3 Oxygen + 3 NADPH + Lanosterol -> 4,4-Dimethyl-5alpha-cholesta-8,14,24-trien-3beta-ol + Formate + 4 H2O + 3 NADP+  (cytoplasm)
   Genes: COBRAProtein239 [gi_574141215_dbj_BAO39009.1_]

4. R05639 C3 (4,4-Dimethyl-5alpha-cholesta-8,14,24-trien-3beta-ol+NADPH+H+=>14-Demethyllanosterol+NADP+)
   H+ + 4,4-Dimethyl-5alpha-cholesta-8,14,24-trien-3beta-ol + NADPH -> 14-Demethyllanosterol + NADP+  (cytoplasm)
   Genes: COBRAProtein814 [gi_574144799_dbj_BAO42587.1_]

5. R07509 C3 (14-Demethyllanosterol+3NADPH+3H++3Oxygen=>4alpha-Methylzymosterol-4-carboxylate+3NADP++4H2O)
   3 H+ + 14-Demethyllanosterol + 3 Oxygen + 3 NADPH -> 4 H2O + 3 NADP+ + 4alpha-Methylzymosterol-4-carboxylate  (cytoplasm)
   Genes: COBRAProtein555 [gi_574143147_dbj_BAO40938.1_]

6. R07494 C3 (4alpha-Methylzymosterol-4-carboxylate+NADP+=>3-Keto-4-methylzymosterol+NADPH+H++CO2)
   NADP+ + 4alpha-Methylzymosterol-4-carboxylate -> H+ + CO2 + NADPH + 3-Keto-4-methylzymosterol  (cytoplasm)
   Genes: COBRAProtein408 [gi_574142258_dbj_BAO40050.1_]

7. R07495 C3 (3-Keto-4-methylzymosterol+NADPH+H+=>4alpha-Methylzymosterol+NADP+)
   H+ + NADPH + 3-Keto-4-methylzymosterol -> 4alpha-Methylzymosterol + NADP+  (cytoplasm)
   Genes: COBRAProtein435 [gi_574142395_dbj_BAO40187.1_]

8. R04427 C3 (S-Adenosyl-L-methionine+Zymosterol=>S-Adenosyl-L-homocysteine+Fecosterol)
   S-Adenosyl-L-methionine + Zymosterol -> S-Adenosyl-L-homocysteine + Fecosterol  (cytoplasm)
   Genes: COBRAProtein393 [gi_574142173_dbj_BAO39966.1_]

9. R07497 C8 (Fecosterol=>Episterol)
   Fecosterol -> Episterol  (endoplasmic_reticulum)
   Genes: COBRAProtein682 [gi_574143958_dbj_BAO41748.1_]

10. R07505 C8 (Episterol+NADP+=>5,7,24(28)-Ergostatrienol+NADPH+H+)
   Episterol + NADP+ -> 5,7,24(28)-Ergostatrienol + H+ + NADPH  (endoplasmic_reticulum)
   Genes: COBRAProtein203 [gi_574140972_dbj_BAO38766.1_]

11. R07506 C8 (5,7,24(28)-Ergostatrienol+NADP+=>Ergosta-5,7,22,24(28)-tetraen-3beta-ol+NADPH+H+)
   5,7,24(28)-Ergostatrienol + NADP+ -> H+ + NADPH + Ergosta-5,7,22,24(28)-tetraen-3beta-ol  (endoplasmic_reticulum)
   Genes: COBRAProtein671 [gi_574143918_dbj_BAO41708.1_]

12. R05641 C8 (Ergosta-5,7,22,24(28)-tetraen-3beta-ol+NADPH+H+=>Ergosterol+NADP+)
   H+ + NADPH + Ergosta-5,7,22,24(28)-tetraen-3beta-ol -> NADP+ + Ergosterol  (endoplasmic_reticulum)
   Genes: COBRAProtein476 [gi_574142668_dbj_BAO40460.1_]

Genes: COBRAProtein322, COBRAProtein435, COBRAProtein476, COBRAProtein814, COBRAProtein239, COBRAProtein203, COBRAProtein345, COBRAProtein408, COBRAProtein671, COBRAProtein393, COBRAProtein555, COBRAProtein682